1-deoxy-D-xylulose 5-phosphate biosynthesis in Microlunatus sagamiharensis

Class: Metabolic intermediate biosynthesis. Proteins placed by automatic annotation (unreviewed entries).

Sub-pathway: 1-deoxy-D-xylulose 5-phosphate from D-glyceraldehyde 3-phosphate and pyruvate
Step 1 of 1: 1-deoxy-D-xylulose-5-phosphate synthase (EC 2.2.1.7). Genes: dxs (SAMN04488544_1208, A0A1H2M104)
  D-glyceraldehyde 3-phosphate + pyruvate + H(+) = 1-deoxy-D-xylulose 5-phosphate + CO2 [RHEA:12605]
